One subsystem of EMBL GEMs Arcobacter nitrofigilis DSM 7299, a genome-scale metabolic model of Arcobacter nitrofigilis DSM 7299: 9 reactions and 12 genes.
The model file names no subsystems; reactions are grouped by the subsystem or pathway that their identifiers have in BiGG, VMH, KEGG or MetaCyc, so a group may be only a fragment of its pathway.

1. D-serine dehydrogenase
   Nicotinamide adenine dinucleotide phosphate + D-Serine <-> 2-Aminomalonate semialdehyde + H+ + Nicotinamide adenine dinucleotide phosphate - reduced  (cytosol)
   Genes: WP_013134336.1

2. L-serine dehydrogenase, EC 1.1.1.276
   Nicotinamide adenine dinucleotide phosphate + L-Serine <-> 2-Aminomalonate semialdehyde + H+ + Nicotinamide adenine dinucleotide phosphate - reduced  (cytosol)
   Genes: WP_013134336.1 or WP_013134651.1

3. Glycerate kinase, EC 2.7.1.31
   ATP + (R)-Glycerate -> D-Glycerate 2-phosphate + ADP + H+  (cytosol)
   Genes: WP_013134021.1 or WP_013134836.1

4. Phosphoglycerate dehydrogenase, EC 1.1.1.95
   3-Phospho-D-glycerate + Nicotinamide adenine dinucleotide -> 3-Phosphohydroxypyruvate + H+ + Nicotinamide adenine dinucleotide - reduced  (cytosol)
   Genes: WP_013134835.1 or WP_083771994.1 or (WP_013133956.1 and WP_013134297.1)

5. Phosphoserine transaminase, EC 2.6.1.52
   3-Phosphohydroxypyruvate + L-Glutamate -> 2-Oxoglutarate + O-Phospho-L-serine  (cytosol)
   Genes: WP_013134047.1

6. Phosphoserine phosphatase (L-serine), EC 3.1.3.3
   H2O + O-Phospho-L-serine -> Phosphate + L-Serine  (cytosol)
   Genes: WP_013136651.1

7. Glycine hydroxymethyltransferase, reversible, EC 2.1.2.1
   L-Serine + 5,6,7,8-Tetrahydrofolate <-> Glycine + H2O + 5,10-Methylenetetrahydrofolate  (cytosol)
   Genes: WP_013134735.1

8. Glycine C-acetyltransferase, EC 2.3.1.37
   Acetyl-CoA + Glycine <-> L-2-Amino-3-oxobutanoate + Coenzyme A  (cytosol)

9. L-serine deaminase, EC 4.3.1.19
   L-Serine -> Ammonium + Pyruvate  (cytosol)
   Genes: WP_013134325.1

Subsystem: Glycine and Serine Metabolism